# Alanine, aspartate and glutamate metabolism - Candidatus Odyssella acanthamoebae
KEGG pathway paca00250
Organism: Candidatus Odyssella acanthamoebae (Prokaryotes > Bacteria > Alphaproteobacteria > Odyssella)
Derived from the reference map by orthology, which does not show that the pathway is active here.
Class: Metabolism > Amino acid metabolism

## Reactions
- L-Glutamate => L-Glutamine. ATP + L-Glutamate + Ammonia <=> ADP + Orthophosphate + L-Glutamine (R00253, EC 6.3.1.2). Catalysed by glutamine synthetase: glnA (ID47_06305).
- L-Glutamine => D-Glucosamine 6-phosphate. L-Glutamine + D-Fructose 6-phosphate <=> L-Glutamate + D-Glucosamine 6-phosphate (R00768, EC 2.6.1.16). Catalysed by glutamine---fructose-6-phosphate transaminase (isomerizing): ID47_11705.
- (S)-1-Pyrroline-5-carboxylate <=> L-Glutamate. (S)-1-Pyrroline-5-carboxylate + NAD+ + 2 H2O <=> L-Glutamate + NADH + H+ (R00707, EC 1.2.1.88). Catalysed by RHH-type transcriptional regulator, proline utilization regulon repressor / proline dehydrogenase / delta 1-pyrroline-5-carboxylate dehydrogenase: ID47_08090.
- (S)-1-Pyrroline-5-carboxylate <=> L-Glutamate. (S)-1-Pyrroline-5-carboxylate + NADP+ + 2 H2O <=> L-Glutamate + NADPH + H+ (R00708, EC 1.2.1.88). Catalysed by RHH-type transcriptional regulator, proline utilization regulon repressor / proline dehydrogenase / delta 1-pyrroline-5-carboxylate dehydrogenase: ID47_08090.
- L-Aspartate <=> Oxaloacetate. L-Aspartate + 2-Oxoglutarate <=> Oxaloacetate + L-Glutamate (R00355, EC 2.6.1.1). Catalysed by aspartate aminotransferase: ID47_02000.
- L-Aspartate <=> L-Asparagine. ATP + L-Aspartate + L-Glutamine + H2O <=> AMP + Diphosphate + L-Asparagine + L-Glutamate (R00578, EC 6.3.5.4). Catalysed by asparagine synthase (glutamine-hydrolysing): ID47_10790.
- L-Aspartate => N6-(1,2-Dicarboxyethyl)-AMP. GTP + IMP + L-Aspartate <=> GDP + Orthophosphate + N6-(1,2-Dicarboxyethyl)-AMP (R01135, EC 6.3.4.4). Catalysed by adenylosuccinate synthase: ID47_06640.

## Compounds on the reference map, across all species
Ammonia; Pyruvate; L-Glutamate; 2-Oxoglutarate; Oxaloacetate; L-Alanine; Succinate; L-Aspartate; L-Glutamine; Fumarate; L-Asparagine; Citrate; Carbamoyl phosphate; Succinate semialdehyde; 4-Aminobutanoate; D-Glucosamine 6-phosphate; D-Aspartate; N-Carbamoyl-L-aspartate; 2-Oxoglutaramate; N-Acetyl-L-aspartate; 2-Oxosuccinamate; 5-Phosphoribosylamine; N-(L-Arginino)succinate; N6-(1,2-Dicarboxyethyl)-AMP; (S)-1-Pyrroline-5-carboxylate; N-Acetylaspartylglutamate; beta-Citryl-L-glutamate; N-Acetylaspartylglutamylglutamate

## Related pathways
- Glycolysis / Gluconeogenesis; Citrate cycle (TCA cycle); Arginine biosynthesis; Purine metabolism; Pyrimidine metabolism; Glycine, serine and threonine metabolism; Monobactam biosynthesis; Lysine biosynthesis; Arginine and proline metabolism; Histidine metabolism; beta-Alanine metabolism; D-Amino acid metabolism; Glutathione metabolism; Amino sugar and nucleotide sugar metabolism; Pyruvate metabolism; Glyoxylate and dicarboxylate metabolism; Butanoate metabolism; Nicotinate and nicotinamide metabolism; Pantothenate and CoA biosynthesis; Porphyrin metabolism; Nitrogen metabolism
